One subsystem of Path2Models BMID000000142047, a genome-scale metabolic model of Candida albicans (strain SC5314 / ATCC MYA-2876): 17 reactions and 28 genes.
The model assigns no subsystems; reactions are grouped by the KEGG pathway of their KEGG reaction, so a group may be only a fragment of its pathway. Arrows are two-way because the pipeline did not curate directions.

1. acetyl-CoA:acetoacetyl-CoA C-acetyltransferase (thioester-hydrolysing, carboxymethyl-forming), EC 2.3.3.10, 4.1.3.5
   H(+) + CoA + (3S)-3-hydroxy-3-methylglutaryl-CoA(5-) <-> acetoacetyl-CoA(4-) + H2O + acetyl-CoA(4-)  (intracellular)
   Genes: CaO19_7312

2. Acetyl-CoA:acetyl-CoA C-acetyltransferase, EC 2.3.1.16, 2.3.1.9
   CoA + acetoacetyl-CoA(4-) <-> 2 acetyl-CoA(4-)  (intracellular)
   Genes: CaO19_1591

3. (R)-Mevalonate:NADP+ oxidoreductase (CoA acylating), EC 1.1.1.34
   2 H(+) + (3S)-3-hydroxy-3-methylglutaryl-CoA(5-) + 2 NADPH <-> CoA + (R)-mevalonate + 2 NADP(+)  (intracellular)
   Genes: CaO19_1031 or CaO19_8633

4. ATP:(R)-mevalonate 5-phosphotransferase, EC 2.7.1.36
   H(+) + (R)-5-phosphonatomevalonate(3-) + ADP <-> ATP + (R)-mevalonate  (intracellular)
   Genes: CaO19_12272 or CaO19_4809

5. (R)-Mevalonate:NAD+ oxidoreductase (CoA-acetylating), EC 1.1.1.88
   2 H(+) + 2 NADH(2-) + (3S)-3-hydroxy-3-methylglutaryl-CoA(5-) <-> CoA + (R)-mevalonate + 2 NAD(+)  (intracellular)
   Genes: CaO19_1031 or CaO19_8633

6. Isopentenyl-diphosphate delta3-delta2-isomerase, EC 5.3.3.2
   Dimethylallyl diphosphate <-> Isopentenyl diphosphate  (intracellular)
   Genes: CaO19_10291 or CaO19_2775

7. ATP:(R)-5-diphosphomevalonate carboxy-lyase (adding ATP; isopentenyl-diphosphate-forming), EC 4.1.1.33
   H(+) + CO(2) + ADP + Isopentenyl diphosphate + phosphate <-> ATP + (R)-Mevalonate-5-diphosphate  (intracellular)
   Genes: CaO19_13524 or CaO19_6105

8. ATP:(R)-5-phosphomevalonate phosphotransferase, EC 2.7.4.2
   (R)-Mevalonate-5-diphosphate + ADP <-> H(+) + ATP + (R)-5-phosphonatomevalonate(3-)  (intracellular)
   Genes: CaO19_12076 or CaO19_4606

9. GPPSYN-RXN, EC 2.5.1.1, 2.5.1.10, 2.5.1.29
   Dimethylallyl diphosphate + Isopentenyl diphosphate <-> Geranyl diphosphate + diphosphate(3-)  (intracellular)
   Genes: CaO19_11967 or CaO19_4491 or CaO19_6674

10. Geranyl-diphosphate:isopentenyl-diphosphate geranyltrans-transferase, EC 2.5.1.1, 2.5.1.10, 2.5.1.29
   Geranyl diphosphate + Isopentenyl diphosphate <-> diphosphate(3-) + Farnesyl diphosphate  (intracellular)
   Genes: CaO19_11967 or CaO19_4491 or CaO19_6674

11. trans,trans-Farnesyl-diphosphate:isopentenyl-diphosphate farnesyltranstransferase, EC 2.5.1.29
   Farnesyl diphosphate + Isopentenyl diphosphate <-> diphosphate(3-) + Geranylgeranyl diphosphate  (intracellular)
   Genes: CaO19_6674

12. geranylgeranyl-diphosphate:isopentenyl-diphosphate transferase (adding 2 isopentenyl units), EC 2.5.1.82
   Geranylgeranyl diphosphate + 2 Isopentenyl diphosphate <-> all-trans-Hexaprenyl diphosphate + 2 diphosphate(3-)  (intracellular)
   Genes: CaO19_7478

13. (2E,6E)-farnesyl-diphosphate:isopentenyl-diphosphate farnesyltranstransferase (adding 3 isopentenyl units), EC 2.5.1.83
   Farnesyl diphosphate + 3 Isopentenyl diphosphate <-> all-trans-Hexaprenyl diphosphate + 3 diphosphate(3-)  (intracellular)
   Genes: CaO19_7478

14. (2E,6E)-farnesyl-diphosphate:isopentenyl-diphosphate cistransferase (adding 10-55 isopentenyl units), EC 2.5.1.87
   Farnesyl diphosphate + Isopentenyl diphosphate <-> diphosphate(3-) + Dehydrodolichol diphosphate  (intracellular)
   Genes: CaO19_11511 or CaO19_12700 or CaO19_4028 or CaO19_5236

15. farnesyl-diphosphate:protein-cysteine farnesyltransferase, EC 2.5.1.58
   Farnesyl diphosphate + Protein-cysteine <-> diphosphate(3-) + S-Farnesyl protein  (intracellular)
   Genes: CaO19_12280 or CaO19_12513 or CaO19_4817

16. CAAX protease, EC 3.4.22.-, 3.4.24.84
   H2O + S-Farnesyl protein <-> a peptide + Protein C-terminal S-farnesyl-L-cysteine  (intracellular)
   Genes: CaO19_11306 or CaO19_3825 or CaO19_13099 or CaO19_5654

17. S-Adenosyl-L-methionine:protein-C-terminal-S-farnesyl-L-cysteine O-methyltransferase, EC 2.1.1.100
   S-adenosyl-L-homocysteine + Protein C-terminal S-farnesyl-L-cysteine methyl ester <-> S-adenosyl-L-methionine + Protein C-terminal S-farnesyl-L-cysteine  (intracellular)
   Genes: CaO19_7766

Genes: CaO19_1591, CaO19_7312, CaO19_12272, CaO19_4809, CaO19_1031, CaO19_8633, CaO19_10291, CaO19_2775, CaO19_13524, CaO19_6105, CaO19_12076, CaO19_4606, CaO19_11967, CaO19_4491, CaO19_6674, CaO19_11511, CaO19_12700, CaO19_4028, CaO19_5236, CaO19_7478, CaO19_12280, CaO19_12513, CaO19_4817, CaO19_11306, CaO19_3825, CaO19_13099, CaO19_5654, CaO19_7766

Subsystem: Terpenoid backbone biosynthesis